Cyanoamino acid metabolism - Halalkaliarchaeum desulfuricum
KEGG pathway hdf00460
Organism: Halalkaliarchaeum desulfuricum (Prokaryotes > Archaea > Methanobacteriota > Halalkaliarchaeum)
The steps and any description are KEGG's general ones. This genome's genes are matched to them by orthology.
Class: Metabolism > Metabolism of other amino acids

Reactions:
* L-Asparagine => L-Aspartate. L-Asparagine + H2O <=> L-Aspartate + Ammonia (R00485, EC 3.5.1.1). Catalysed by L-asparaginase: ansB (AArcSl_2101); L-asparaginase / beta-aspartyl-peptidase: iaaA (AArcSl_2020).
* Glycine <=> L-Serine. 5,10-Methylenetetrahydrofolate + Glycine + H2O <=> Tetrahydrofolate + L-Serine (R00945, EC 2.1.2.1). Catalysed by glycine hydroxymethyltransferase: glyA (AArcSl_1003), glyA2 (AArcSl_2521).
